Organism: Methylobacterium nonmethylotrophicum. Proteins placed by automatic annotation (unreviewed entries).

Sub-pathway: CO(2) and NH(3) from urea (urease route)
Step 1 of 1: urease (EC 3.5.1.5). Genes: ureB (EU555_03225, A0A4Z0NVG0), ureC (EU555_03235, A0A4Z0NVI9)
  urea + 2 H2O + H(+) = hydrogencarbonate + 2 NH4(+) [RHEA:20557]

Pathway: urea degradation (nitrogen metabolism) in Methylobacterium nonmethylotrophicum.
